M569_08213 targets (part 2 of 2)
Genlisea aurea, PlantRegMap

Method: promoter scan with the factor's binding motif, no further support

Genes with the motif in their promoter, continued:
M569_10252, M569_01980, M569_13971, M569_00997, M569_06597, M569_02618, M569_14915, M569_01731, M569_09874, M569_09440, M569_17638, M569_09920, M569_09837, M569_00698, M569_13834, M569_07037, M569_03316, M569_08520, M569_15417, M569_01924, M569_17489, M569_14776, M569_08303, M569_12452, M569_07491,
M569_08934, M569_06295, M569_15285, M569_04201, M569_16706, M569_14363, M569_04882, M569_06194, M569_07448, M569_07187, M569_08959, M569_03742, M569_12901, M569_07849, M569_17150, M569_09430, M569_08000, M569_16277, M569_07924, M569_10429, M569_09517, M569_12291, M569_09675, M569_12015, M569_01128,
M569_03034, M569_03879, M569_03553, M569_12675, M569_07943, M569_10488, M569_08075, M569_06079, M569_04847, M569_03401, M569_16982, M569_07610, M569_12367, M569_06880, M569_06985, M569_13054, M569_02683, M569_03137, M569_09942, M569_02337, M569_06034, M569_15636, M569_14662, M569_01884, M569_08105,
M569_08268, M569_03480, M569_03839, M569_13917, M569_05754, M569_15624, M569_07946, M569_03429, M569_15449, M569_06051, M569_00716, M569_13375, M569_02234, M569_09327, M569_13873, M569_00456, M569_11409, M569_09144, M569_14008, M569_13790, M569_06907, M569_15030, M569_10864, M569_02109, M569_14990,
M569_14500, M569_13436, M569_10513, M569_11961, M569_11643, M569_15371, M569_15714, M569_10489, M569_02721, M569_08463, M569_10734, M569_09687, M569_10118, M569_13919, M569_04595, M569_15650, M569_15119, M569_13754, M569_01446, M569_04309, M569_16421, M569_08988, M569_06510, M569_05000, M569_01434,
M569_02666, M569_05456, M569_16541, M569_00416, M569_02744, M569_16936, M569_05467, M569_14905, M569_03543, M569_14488, M569_04364, M569_14816, M569_11066, M569_08823, M569_15060, M569_07302, M569_04946, M569_05985, M569_15639, M569_17007, M569_04834, M569_11082, M569_01516, M569_12545, M569_05976,
M569_01292, M569_05769, M569_13963, M569_07826, M569_01623, M569_12604, M569_15579, M569_03763, M569_14504, M569_01972, M569_02484, M569_14410, M569_14862, M569_16466, M569_13638, M569_14219, M569_02416, M569_16867, M569_04143, M569_13010, M569_14323, M569_14874, M569_16392, M569_05189, M569_13176,
M569_00114, M569_16156, M569_04565, M569_13392, M569_03866, M569_01981, M569_12658, M569_16740, M569_04666, M569_10660, M569_01699, M569_07279, M569_13408, M569_05511, M569_04090, M569_13883, M569_12656, M569_16953, M569_12707, M569_11989, M569_13141, M569_05075, M569_01785, M569_03427, M569_06417,
M569_06332, M569_02139, M569_01380, M569_09091, M569_04012, M569_14370, M569_10361, M569_07114, M569_00061, M569_09666, M569_16965, M569_09633, M569_02032, M569_09461, M569_09797, M569_02022, M569_00888, M569_12014, M569_10358, M569_11228, M569_01161, M569_04815, M569_12971, M569_12084, M569_07222,
M569_17118, M569_16391, M569_11548, M569_10817, M569_14495, M569_07703, M569_16045, M569_09519, M569_00290, M569_00573, M569_04207, M569_09613, M569_04410, M569_02230, M569_03223, M569_16654, M569_01582, M569_15852, M569_06158, M569_05888, M569_07505, M569_07802, M569_13930, M569_04686, M569_03612,
M569_16043, M569_03871, M569_01619, M569_05806, M569_14899, M569_04147, M569_12246, M569_08257, M569_10111, M569_06133, M569_13263, M569_09126, M569_03024, M569_04130, M569_16995, M569_02236, M569_09634, M569_17129, M569_17616, M569_04497, M569_03967, M569_09223, M569_12960, M569_04205, M569_03250,
M569_08562, M569_07337, M569_08247, M569_09993, M569_14796, M569_06440, M569_13090, M569_00158, M569_04325, M569_07260, M569_16116, M569_05218, M569_06794, M569_13068, M569_12114, M569_01838, M569_03371, M569_13818, M569_00921, M569_09741, M569_17186, M569_04771, M569_04310, M569_02479, M569_10093,
M569_12828, M569_13646, M569_04433, M569_05356, M569_00632, M569_11524, M569_03001, M569_06328, M569_11816, M569_09167, M569_11500, M569_15777, M569_05897, M569_10171, M569_05455, M569_07320, M569_01560, M569_07268, M569_02038, M569_11559, M569_09567, M569_09228, M569_06140, M569_00685, M569_16096,
M569_03749, M569_14026, M569_02301, M569_03697, M569_12351, M569_14901, M569_11008, M569_17116, M569_09740, M569_02394, M569_15425, M569_09804, M569_09268, M569_12186, M569_16145, M569_02145, M569_03085, M569_02471, M569_07557, M569_01350, M569_14136, M569_06678, M569_07755, M569_05302, M569_17011,
M569_04149, M569_14986, M569_06103, M569_02409, M569_07117, M569_01694, M569_09142, M569_02407, M569_03852, M569_14446, M569_16758, M569_09616, M569_07720, M569_05951, M569_03482, M569_11841, M569_00775, M569_01395, M569_07072, M569_09870, M569_12677, M569_00554, M569_12272, M569_01507, M569_03639,
M569_10636, M569_10457, M569_01618, M569_12629, M569_17301, M569_14728, M569_02228, M569_03654, M569_12928, M569_00311, M569_12240, M569_02215, M569_08381, M569_16973, M569_12756, M569_02470, M569_04387, M569_10268, M569_03799, M569_13923, M569_00722, M569_04836, M569_12999, M569_10199, M569_12696,
M569_01617, M569_14674, M569_04687, M569_00112, M569_04753, M569_08885, M569_12111, M569_04160, M569_05851, M569_13995, M569_10271, M569_16070, M569_09160, M569_02179, M569_15789, M569_17596, M569_11501, M569_09742, M569_00563, M569_16310, M569_05799, M569_11094, M569_11257, M569_04252, M569_15655,
M569_13215, M569_07367, M569_10203, M569_11274, M569_04280, M569_10121, M569_14491, M569_05147, M569_08139, M569_00374, M569_17092, M569_02513, M569_11058, M569_13678, M569_04667, M569_15461, M569_17060, M569_05685, M569_08977, M569_13473, M569_12387, M569_05758, M569_03141, M569_11281, M569_11231,
M569_03448, M569_04986, M569_00153, M569_10779, M569_10798, M569_05164, M569_14466, M569_09939, M569_13339, M569_07401, M569_08412, M569_04142, M569_03708, M569_17522, M569_07228, M569_13651, M569_05208, M569_10732, M569_01594, M569_00113, M569_07469, M569_06891, M569_14622, M569_13329, M569_16722,
M569_08265, M569_00651, M569_14716, M569_03840, M569_05731, M569_00591, M569_06981, M569_06958, M569_06725, M569_00475, M569_16655, M569_01036, M569_12810, M569_04552, M569_14959, M569_03837, M569_15493, M569_02141, M569_09490, M569_04239, M569_12749, M569_11116, M569_00816, M569_00373, M569_14415,
M569_04018, M569_13904, M569_03500, M569_08563, M569_09821, M569_17128, M569_03861, M569_01433, M569_02624, M569_00736, M569_17754, M569_01907, M569_07795, M569_13826, M569_00724, M569_07339, M569_03025, M569_07327, M569_02120, M569_12202, M569_10445, M569_12700, M569_11946, M569_03264, M569_12072,
M569_07366, M569_08704, M569_09807, M569_10854, M569_02107, M569_12990, M569_16401, M569_03747, M569_01664, M569_15293, M569_09770, M569_06187, M569_00376, M569_09812, M569_12475, M569_04935, M569_09705, M569_04014, M569_00130, M569_13468, M569_14329, M569_10194, M569_10478, M569_00669, M569_01358,
M569_09013, M569_02634, M569_11897, M569_06780, M569_04439, M569_00646, M569_01316, M569_05289, M569_06157, M569_11135, M569_10225, M569_17510, M569_02289, M569_05372, M569_16453, M569_06383, M569_12432, M569_04277, M569_05391, M569_04043, M569_09442, M569_03369, M569_13426, M569_12104, M569_11178,
M569_01865, M569_03279, M569_12745, M569_00691, M569_13617, M569_08016, M569_08429, M569_05682, M569_11880, M569_09066, M569_15725, M569_09901, M569_12640, M569_06247, M569_05393, M569_15264, M569_09453, M569_13043, M569_12232, M569_05742, M569_07057, M569_14879, M569_10635, M569_00931, M569_09791,
M569_12421, M569_14039, M569_06375, M569_01613, M569_17477, M569_04561, M569_05984, M569_14715, M569_03955, M569_16836, M569_10261, M569_06818, M569_14198, M569_10080, M569_00303, M569_11564, M569_17165, M569_05116, M569_02157, M569_06930, M569_13713, M569_03633, M569_13521, M569_07299, M569_04926,
M569_14976, M569_05969, M569_13703, M569_13174, M569_17660, M569_12930, M569_11947, M569_06763, M569_06573, M569_03036, M569_00398, M569_15215, M569_11814, M569_06451, M569_15113, M569_11740, M569_03855, M569_11136, M569_04525, M569_02869, M569_14278, M569_17463, M569_09892, M569_03061, M569_17617,
M569_08030, M569_11419, M569_11413, M569_13021, M569_15740, M569_11854, M569_08781, M569_06082, M569_03092, M569_00759, M569_01752, M569_01363, M569_15734, M569_09617, M569_15213, M569_03610, M569_17259, M569_05132, M569_07932, M569_04949, M569_17184, M569_14342, M569_07119, M569_08943, M569_08873,
M569_07682, M569_08036, M569_02602, M569_06238, M569_10349, M569_12431, M569_16355, M569_15140, M569_08330, M569_09275, M569_17107, M569_07693, M569_17561, M569_08091, M569_05594, M569_09948, M569_12748, M569_03827, M569_11793, M569_11124, M569_17204, M569_05782, M569_07709, M569_09423, M569_09904,
M569_11918, M569_09127, M569_09413, M569_13699, M569_03985, M569_04329, M569_10896, M569_14271, M569_03731, M569_12612, M569_17728, M569_06806, M569_03184, M569_00137, M569_03658, M569_03976, M569_16402, M569_07571, M569_04242, M569_01773, M569_03306, M569_06271, M569_15279, M569_11831, M569_07368,
M569_08853, M569_08365, M569_04262, M569_03727, M569_13793, M569_05902, M569_06341, M569_08717, M569_11863, M569_01486, M569_05277, M569_00628, M569_02535, M569_08616, M569_08034, M569_07461, M569_08774, M569_13390, M569_08431, M569_17343, M569_07760, M569_00293, M569_01471, M569_04366, M569_08015,
M569_13890, M569_12017, M569_07859, M569_08419, M569_04959, M569_12771, M569_11310, M569_02825, M569_12733, M569_08971, M569_16849, M569_14200, M569_13846, M569_04450, M569_14065, M569_11827, M569_15292, M569_12665, M569_15021, M569_14383, M569_02149, M569_14106, M569_15645, M569_01225, M569_00613,
M569_05580, M569_15294, M569_17551, M569_01293, M569_00346, M569_13655, M569_03165, M569_11590, M569_06293, M569_12094, M569_13598, M569_16882, M569_13475, M569_10968, M569_07992, M569_10534, M569_01566, M569_14461, M569_06377, M569_12413, M569_14527, M569_04011, M569_11318, M569_05057, M569_03762,
M569_12325, M569_05959, M569_07371, M569_00354, M569_15529, M569_16473, M569_02229, M569_06518, M569_13407, M569_08273, M569_03000, M569_00765, M569_07597, M569_03209, M569_03273, M569_02789, M569_13318, M569_02926, M569_08180, M569_06156, M569_17087, M569_10956, M569_08159, M569_01690, M569_05854,
M569_14086, M569_00626, M569_01750, M569_06693, M569_09152, M569_04575, M569_11348, M569_09887, M569_00831, M569_15929, M569_14577, M569_11861, M569_14794, M569_08555, M569_01343, M569_17455, M569_10672, M569_05192, M569_14156, M569_00800, M569_06922, M569_01172, M569_06790, M569_15525, M569_09947,
M569_05751, M569_02146, M569_03442, M569_05637, M569_08131, M569_13159, M569_14062, M569_10990, M569_14693, M569_16360, M569_05864, M569_00718, M569_10008, M569_15379, M569_16629, M569_01577, M569_03030, M569_02052, M569_06760, M569_06060, M569_11984, M569_14882, M569_05083, M569_17193, M569_12887,
M569_05473, M569_00305, M569_09325, M569_00871, M569_02697, M569_03009, M569_02549, M569_05513, M569_07099, M569_04060, M569_14505, M569_06893, M569_08390, M569_05015, M569_03339, M569_11313, M569_12465, M569_14000, M569_14479, M569_12621, M569_00437, M569_14989, M569_07052, M569_08576, M569_08062,
M569_06284, M569_17140, M569_06020, M569_14187, M569_11809, M569_10038, M569_14708, M569_15258, M569_03777, M569_13220, M569_14260, M569_04553, M569_13421, M569_07405, M569_13251, M569_10850, M569_14124, M569_14226, M569_02595, M569_16268, M569_07333, M569_03366, M569_06021, M569_13189, M569_07541,
M569_03122, M569_04066, M569_13989, M569_10024, M569_10228, M569_11549, M569_00880, M569_14074, M569_07489, M569_14172, M569_01848, M569_10875, M569_02299, M569_12122, M569_01522, M569_16570, M569_02796, M569_11370, M569_16455, M569_03417, M569_14083, M569_05862, M569_02439, M569_01954, M569_03970,
M569_06798, M569_05253, M569_08583, M569_05894, M569_09893, M569_02090, M569_08473, M569_12168, M569_15865, M569_14332, M569_13563, M569_09463, M569_05373, M569_11187, M569_08710, M569_15450, M569_00319, M569_07590, M569_05423, M569_13719, M569_07648, M569_12295, M569_04722, M569_00419, M569_06874,
M569_16851, M569_14361, M569_05967, M569_10447, M569_07758, M569_15942, M569_15766, M569_02009, M569_02451, M569_13515, M569_17411, M569_08462, M569_00910, M569_10912, M569_04754, M569_01401, M569_13038, M569_04192, M569_10073, M569_10206, M569_05067, M569_09626, M569_13495, M569_08524, M569_05017,
M569_10475, M569_05362, M569_12057, M569_15610, M569_04977, M569_09627, M569_16194, M569_02996, M569_07532, M569_15214, M569_01454, M569_05527, M569_06670, M569_10473, M569_08912, M569_09255, M569_11641, M569_15254, M569_10918, M569_00786, M569_17028, M569_10532, M569_10585, M569_01412, M569_17399,
M569_11764, M569_14846, M569_09743, M569_02205, M569_12591, M569_06878, M569_14101, M569_17148, M569_11595, M569_13109, M569_01335, M569_06325, M569_17364, M569_03655, M569_04240, M569_09523, M569_00592, M569_06335, M569_13981, M569_07258, M569_17267, M569_17746, M569_08261, M569_08357, M569_05701,
M569_06595, M569_16784, M569_10077, M569_13009, M569_07786, M569_05802, M569_02154, M569_01450, M569_05919, M569_15442, M569_16210, M569_00908, M569_11868, M569_07707, M569_17071, M569_02084, M569_02260, M569_09607, M569_14392, M569_08448, M569_10021, M569_05495, M569_16593, M569_05293, M569_05730,
M569_01814, M569_13304, M569_03446, M569_04736, M569_11414, M569_14478, M569_00512, M569_06692, M569_04376, M569_07692, M569_13980, M569_03238, M569_09556, M569_07457, M569_12494, M569_00909, M569_16971, M569_04437, M569_08574, M569_01886, M569_05781, M569_13114, M569_06969, M569_13032, M569_02586,
M569_08294, M569_16721, M569_15975, M569_02924, M569_16503, M569_17003, M569_16788, M569_02999, M569_06587, M569_14943, M569_00978, M569_08582, M569_11692, M569_11593, M569_08746, M569_07848, M569_06403, M569_13855, M569_05683, M569_10967, M569_03616, M569_10420, M569_16588, M569_11966, M569_14043,
M569_16954, M569_11993, M569_15878, M569_09597, M569_00462, M569_16987, M569_04622, M569_07989, M569_00432, M569_10352, M569_04876, M569_04426, M569_05072, M569_14851, M569_05332, M569_12282, M569_05568, M569_01631, M569_14861, M569_07945, M569_11521, M569_14038, M569_00780, M569_07892, M569_07525,
M569_07175, M569_01030, M569_03485, M569_12988, M569_15074, M569_01008, M569_15726, M569_14180, M569_05978, M569_03301, M569_05410, M569_09717, M569_14877, M569_12304, M569_03845, M569_06921, M569_00365, M569_15054, M569_11833, M569_01610, M569_04880, M569_10949, M569_01461, M569_11665, M569_06216,
M569_14804, M569_02861, M569_00582, M569_03182, M569_02086, M569_04773, M569_11369, M569_13355, M569_14343, M569_16323, M569_14586, M569_07335, M569_09352, M569_11379, M569_00292, M569_14016, M569_04995, M569_12931, M569_03368, M569_00425, M569_05155, M569_15864, M569_08233, M569_09383, M569_06283,
M569_16556, M569_12812, M569_08094, M569_00120, M569_08106, M569_07143, M569_11092, M569_07686, M569_03804, M569_05507, M569_09175, M569_16339, M569_10448, M569_00895, M569_03710, M569_17363, M569_09680, M569_15745, M569_17099, M569_11109, M569_03552, M569_09767, M569_12281, M569_00737, M569_07225,
M569_07224, M569_09551, M569_06458, M569_03761, M569_05104, M569_02597, M569_01809, M569_03181, M569_12876, M569_13574, M569_01993, M569_15244, M569_09856, M569_15522, M569_03720, M569_13973, M569_10250, M569_11509, M569_10870, M569_06679, M569_06423, M569_02648, M569_09959, M569_03998, M569_16330,
M569_11690, M569_16429, M569_00583, M569_17405, M569_12767, M569_14624, M569_14625, M569_05383, M569_11576, M569_15443, M569_08979, M569_01554, M569_05528, M569_14418, M569_02620, M569_02348, M569_01786, M569_12051, M569_11158, M569_13386, M569_09773, M569_09326, M569_10150, M569_05278, M569_00444,
M569_02750, M569_07501, M569_05317, M569_00496, M569_01680, M569_03258, M569_13902, M569_03906, M569_03367, M569_01469, M569_09492, M569_08948, M569_17404, M569_07165, M569_03428, M569_07290, M569_14063, M569_03079, M569_14654, M569_12290, M569_06649, M569_03478, M569_02611, M569_04299, M569_00728,
M569_14912, M569_09043, M569_04157, M569_14432, M569_05766, M569_09224, M569_06286, M569_17529, M569_01356, M569_01046, M569_15839, M569_07012, M569_05494, M569_09403, M569_11959, M569_01834, M569_00317, M569_04377, M569_03885, M569_04671, M569_05557, M569_02685, M569_05389, M569_07028, M569_05388,
M569_02576, M569_16082, M569_07399, M569_05103, M569_04041, M569_02129, M569_03362, M569_09303
